A KEGG organism pathway
Organism: Macaca fascicularis (crab-eating macaque) (Eukaryotes > Animals > Mammals > Primates)
Projected from a reference pathway through KEGG orthologs, so not all of it need apply to this organism.

Interactions and regulation (reference wiring, genes placed by orthology):
  TNF activates TNFRSF1A.
  TNFRSF1A indirectly activates NFKB1/RELA.
  NFKB1/RELA induces expression of IL6.
  IL6 activates IL6R.
  IL6R indirectly induces expression of SOCS3.
  SOCS3 inhibits IRS1/IRS2.
  IRS1/IRS2 activates PIK3CD group (PIK3CD, PIK3CB, PIK3CA, PIK3R3, PIK3R1, PIK3R2).
  PIK3CD group indirectly activates AKT3/AKT1/AKT2.
  AKT3/AKT1/AKT2 inhibits GSK3A/GSK3B by phosphorylation.
  INS activates INSR.
  INSR activates IRS1/IRS2.
  LEP activates LEPR.
  LEPR indirectly activates PRKAA2 group (PRKAA2, PRKAA1, PRKAB2, PRKAB1, PRKAG2, PRKAG3, PRKAG1).
  D-Glucose activates MLXIPL/MLXIP/MLX.
  MLXIPL/MLXIP/MLX induces expression of PKLR.
  NR1H3 binds RXRA.
  The complex of NR1H3 + RXRA induces expression of SREBF1.
  ADIPOQ activates ADIPOR1/ADIPOR2.
  ADIPOQ indirectly activates PPARA.
  ADIPOR1/ADIPOR2 indirectly activates PRKAA2 group.
  PPARA binds RXRA.
  Fatty acid indirectly activates PPARA, CDC42/102125726 [CDC42]/102124817 [CDC42], RAC1/102134837 [RAC1], TNF, ERN1 and EIF2AK3.
  Fatty acid activates FASLG.
  TNF indirectly activates MAPK9/MAPK8/MAPK10.
  MAPK9/MAPK8/MAPK10 activates ITCH by phosphorylation.
  ITCH indirectly activates CASP8.
  CASP8 activates BID.
  BID indirectly activates CYCS group (CYCS, 102117102 [CYC], 102125088 [CYC], 102136392 [CYC], 102127614 [CYC], 102141866 [CYC], 107127908 [CYC], 102120841 [CYC], 102123704 [CYC], 107130218 [CYC]).
  CYCS group indirectly activates CASP3 and CASP7.
  RAC1/102134837 [RAC1] activates MAP3K11.
  MAP3K11 indirectly activates MAPK9/MAPK8/MAPK10.
  MAPK9/MAPK8/MAPK10 activates FOS/JUN.
  CDC42/102125726 [CDC42]/102124817 [CDC42] activates MAP3K11.
  EIF2AK3 phosphorylates EIF2S1.
  EIF2S1 activates ATF4.
  ATF4 activates DDIT3.
  DDIT3 activates BCL2L11.
  BCL2L11 activates BAX.
  ERN1 activates TRAF2 and XBP1.
  XBP1 induces expression of CEBPA.
  TRAF2 activates MAP3K5 and IKBKB.
  MAP3K5 activates MAPK9/MAPK8/MAPK10.
  IKBKB activates NFKB1/RELA.
  NFKB1/RELA induces expression of IL1A/IL1B and TNF.

Genes:
  IL6 (102138971): interleukin-6 precursor [K05405]
  IL6R (102117292): LOW QUALITY PROTEIN: interleukin-6 receptor subunit alpha [K05055]
  SOCS3 (102121569): suppressor of cytokine signaling 3 [K04696]
  TNF (102139631): tumor necrosis factor [K03156]
  TNFRSF1A (102135285): tumor necrosis factor receptor superfamily member 1A [K03158]
  NFKB1 (102138273): nuclear factor NF-kappa-B p105 subunit isoform X3 [K02580]
  RELA (101867324): transcription factor p65 isoform X1 [K04735]
  INS (102133184): insulin [K04526]
  INSR (102139081): insulin receptor isoform X1 [K04527; EC 2.7.10.1]
  IRS1 (102117978): insulin receptor substrate 1 [K16172]
  IRS2 (102122241): insulin receptor substrate 2 [K07187]
  PIK3CD (102143464): phosphatidylinositol 4,5-bisphosphate 3-kinase catalytic subunit delta isoform isoform X1 [K00922; EC 2.7.1.153]
  PIK3CB (102142026): phosphatidylinositol 4,5-bisphosphate 3-kinase catalytic subunit beta isoform [K00922; EC 2.7.1.153]
  PIK3CA (102122725): phosphatidylinositol 4,5-bisphosphate 3-kinase catalytic subunit alpha isoform isoform X1 [K00922; EC 2.7.1.153]
  PIK3R3 (102137291): phosphatidylinositol 3-kinase regulatory subunit gamma isoform X1 [K02649]
  PIK3R1 (101866246): phosphatidylinositol 3-kinase regulatory subunit alpha isoform X2 [K02649]
  PIK3R2 (102124804): phosphatidylinositol 3-kinase regulatory subunit beta [K02649]
  AKT3 (102144461): RAC-gamma serine/threonine-protein kinase isoform X4 [K04456; EC 2.7.11.1]
  AKT1 (102142406): RAC-alpha serine/threonine-protein kinase [K04456; EC 2.7.11.1]
  AKT2 (102132744): RAC-beta serine/threonine-protein kinase isoform X1 [K04456; EC 2.7.11.1]
  GSK3A (101926713): glycogen synthase kinase-3 alpha [K08822; EC 2.7.11.26]
  GSK3B (102133756): glycogen synthase kinase-3 beta isoform X1 [K03083; EC 2.7.11.26]
  NR1H3 (102122176): oxysterols receptor LXR-alpha isoform X1 [K08536]
  RXRA (102133330): retinoic acid receptor RXR-alpha isoform X1 [K08524]
  SREBF1 (102140831): sterol regulatory element-binding protein 1 isoform X6 [K07197]
  MLXIPL (102135776): carbohydrate-responsive element-binding protein isoform X1 [K09113]
  MLXIP (102135300): MLX-interacting protein isoform X1 [K09113]
  MLX (102123856): max-like protein X isoform X1 [K09113]
  PKLR (102116429): pyruvate kinase PKLR isoform X5 [K12406; EC 2.7.1.40]
  LEP (102136844): leptin isoform X1 [K05424]
  LEPR (102115046): leptin receptor isoform X1 [K05062]
  ADIPOQ (102123471): adiponectin isoform X1 [K07296]
  ADIPOR1 (101866030): adiponectin receptor protein 1 isoform X1 [K07297]
  ADIPOR2 (102130588): adiponectin receptor protein 2 isoform X2 [K07297]
  PRKAA2 (102143726): 5'-AMP-activated protein kinase catalytic subunit alpha-2 isoform X1 [K07198; EC 2.7.11.31]
  PRKAA1 (102144683): 5'-AMP-activated protein kinase catalytic subunit alpha-1 isoform X1 [K07198; EC 2.7.11.31]
  PRKAB2 (101925338): 5'-AMP-activated protein kinase subunit beta-2 isoform X1 [K07199]
  PRKAB1 (102133927): 5'-AMP-activated protein kinase subunit beta-1 isoform X1 [K07199]
  PRKAG2 (102128414): 5'-AMP-activated protein kinase subunit gamma-2 isoform X1 [K07200]
  PRKAG3 (102130217): 5'-AMP-activated protein kinase subunit gamma-3 isoform X6 [K07200]
  PRKAG1 (101865279): 5'-AMP-activated protein kinase subunit gamma-1 isoform X1 [K07200]
  MAPK13 (101867352): mitogen-activated protein kinase 13 isoform X2 [K04441; EC 2.7.11.24]
  MAPK14 (101926770): mitogen-activated protein kinase 14 isoform X3 [K04441; EC 2.7.11.24]
  MAPK11 (102134421): mitogen-activated protein kinase 11 isoform X1 [K04441; EC 2.7.11.24]
  MAPK12 (101867305): mitogen-activated protein kinase 12 isoform X1 [K04441; EC 2.7.11.24]
  PPARA (102133372): peroxisome proliferator-activated receptor alpha isoform X2 [K07294]
  PPARG (102120453): peroxisome proliferator-activated receptor gamma isoform X2 [K08530]
  CDC42 (101925934): cell division control protein 42 homolog isoform X1 [K04393]
  102125726: cell division control protein 42 homolog [K04393]
  102124817: cell division control protein 42 homolog [K04393]
  RAC1 (101866593): ras-related C3 botulinum toxin substrate 1 isoform X2 [K04392]
  102134837: ras-related C3 botulinum toxin substrate 1-like [K04392]
  MAP3K11 (101926191): mitogen-activated protein kinase kinase kinase 11 isoform X1 [K04419; EC 2.7.11.25]
  MAPK9 (102118497): mitogen-activated protein kinase 9 isoform X1 [K04440; EC 2.7.11.24]
  MAPK8 (102126339): mitogen-activated protein kinase 8 isoform X2 [K04440; EC 2.7.11.24]
  MAPK10 (102121272): mitogen-activated protein kinase 10 isoform X1 [K04440; EC 2.7.11.24]
  ITCH (101925768): E3 ubiquitin-protein ligase Itchy homolog isoform X1 [K05632; EC 2.3.2.26]
  ERN1 (102116193): serine/threonine-protein kinase/endoribonuclease IRE1 isoform X3 [K08852; EC 2.7.11.1, 3.1.26.-]
  TRAF2 (101925175): TNF receptor-associated factor 2 isoform X4 [K03173; EC 2.3.2.27]
  MAP3K5 (101925657): mitogen-activated protein kinase kinase kinase 5 isoform X1 [K04426; EC 2.7.11.25]
  FOS (102143716): protein C-Fos [K04379]
  JUN (102126446): transcription factor Jun [K04448]
  IL1A (101926546): interleukin-1 alpha isoform X2 [K04383]
  IL1B (102119749): interleukin-1 beta [K04519]
  IKBKB (102146604): inhibitor of nuclear factor kappa-B kinase subunit beta isoform X1 [K07209; EC 2.7.11.10]
  XBP1 (102122252): LOW QUALITY PROTEIN: X-box-binding protein 1 [K09027]
  CEBPA (102119204): CCAAT/enhancer-binding protein alpha [K09055]
  CYP2E1 (102136686): cytochrome P450 2E1 isoform X1 [K07415; EC 1.14.14.-]
  FASLG (102139406): tumor necrosis factor ligand superfamily member 6 [K04389]
  CXCL8 (102127272): interleukin-8 [K10030]
  TGFB1 (102129546): transforming growth factor beta-1 proprotein isoform X2 [K13375]
  EIF2AK3 (102117377): eukaryotic translation initiation factor 2-alpha kinase 3 isoform X1 [K08860; EC 2.7.11.1]
  EIF2S1 (101925386): eukaryotic translation initiation factor 2 subunit 1 [K03237]
  ATF4 (102117938): cyclic AMP-dependent transcription factor ATF-4 [K04374]
  DDIT3 (102131632): DNA damage-inducible transcript 3 protein isoform X2 [K04452]
  BCL2L11 (102135074): bcl-2-like protein 11 isoform X4 [K16341]
  BAX (102132255): apoptosis regulator BAX isoform X7 [K02159]
  CASP8 (101865354): caspase-8 isoform X3 [K04398; EC 3.4.22.61]
  BID (102143226): BH3-interacting domain death agonist isoform X2 [K04726]
  102117102: cytochrome c [K08738]
  CYCS (102120205): cytochrome c [K08738]
  102125088: cytochrome c [K08738]
  102136392: cytochrome c [K08738]
  102127614: cytochrome c [K08738]
  102141866: cytochrome c [K08738]
  107127908: cytochrome c [K08738]
  102120841: cytochrome c [K08738]
  102123704: cytochrome c [K08738]
  107130218: cytochrome c [K08738]
  CASP3 (102144182): caspase-3 isoform X1 [K02187; EC 3.4.22.56]
  CASP7 (102127213): caspase-7 isoform X1 [K04397; EC 3.4.22.60]
  NDUFV1 (102124346): NADH dehydrogenase [ubiquinone] flavoprotein 1, mitochondrial [K03942; EC 7.1.1.2]
  102122521: NADH dehydrogenase [ubiquinone] flavoprotein 2, mitochondrial [K03943; EC 7.1.1.2]
  NDUFV2 (102124686): NADH dehydrogenase [ubiquinone] flavoprotein 2, mitochondrial isoform X15 [K03943; EC 7.1.1.2]
  NDUFV3 (102117222): NADH dehydrogenase [ubiquinone] flavoprotein 3, mitochondrial isoform X1 [K03944]
  NDUFA1 (102144790): NADH dehydrogenase [ubiquinone] 1 alpha subcomplex subunit 1 [K03945]
  102122243: NADH dehydrogenase [ubiquinone] 1 alpha subcomplex subunit 1-like [K03945]
  NDUFA2 (101925194): NADH dehydrogenase [ubiquinone] 1 alpha subcomplex subunit 2 [K03946]
  102145434: NADH dehydrogenase (ubiquinone) 1 alpha subcomplex subunit 3 [K03947]
  NDUFA3 (102122399): NADH dehydrogenase [ubiquinone] 1 alpha subcomplex subunit 3 isoform X5 [K03947]
  102130049: NADH dehydrogenase [ubiquinone] 1 alpha subcomplex subunit 3-like [K03947]
  102143510: NADH dehydrogenase [ubiquinone] 1 alpha subcomplex subunit 3-like [K03947]
  COXFA4 (101925169): cytochrome c oxidase subunit NDUFA4 [K03948]
  COXFA4L2 (102122883): NADH dehydrogenase [ubiquinone] 1 alpha subcomplex subunit 4-like 2 [K03948]
  123570998: cytochrome c oxidase subunit NDUFA4-like [K03948]
  123571785: cytochrome c oxidase subunit NDUFA4-like [K03948]
  123574038: NADH dehydrogenase (ubiquinone) 1 alpha subcomplex subunit 4 [K03948]
  123574384: cytochrome c oxidase subunit NDUFA4-like [K03948]
  123575129: cytochrome c oxidase subunit NDUFA4-like [K03948]
  123575527: NADH dehydrogenase (ubiquinone) 1 alpha subcomplex subunit 4 [K03948]
  102142948: NADH dehydrogenase (ubiquinone) 1 alpha subcomplex subunit 5 [K03949]
  102132705: NADH dehydrogenase (ubiquinone) 1 alpha subcomplex subunit 5 [K03949]
  NDUFA5 (101865843): NADH dehydrogenase [ubiquinone] 1 alpha subcomplex subunit 5 isoform X1 [K03949]
  123573105: NADH dehydrogenase [ubiquinone] 1 alpha subcomplex subunit 5-like [K03949]
  NDUFA6 (102142308): NADH dehydrogenase [ubiquinone] 1 alpha subcomplex subunit 6 [K03950]
  NDUFA7 (102134019): NADH dehydrogenase [ubiquinone] 1 alpha subcomplex subunit 7 [K03951]
  NDUFA8 (102116683): NADH dehydrogenase [ubiquinone] 1 alpha subcomplex subunit 8 isoform X1 [K03952]
  NDUFA9 (102125333): NADH dehydrogenase [ubiquinone] 1 alpha subcomplex subunit 9, mitochondrial isoform X2 [K03953]
  NDUFA10 (102118472): NADH dehydrogenase [ubiquinone] 1 alpha subcomplex subunit 10, mitochondrial isoform X3 [K03954]
  NDUFAB1 (101866670): acyl carrier protein, mitochondrial isoform X1 [K03955]
  102134986: NADH dehydrogenase (ubiquinone) 1 alpha/beta subcomplex 1, acyl-carrier protein [K03955]
  NDUFA11 (101925928): NADH dehydrogenase [ubiquinone] 1 alpha subcomplex subunit 11 [K03956]
  NDUFA12 (102138616): NADH dehydrogenase [ubiquinone] 1 alpha subcomplex subunit 12 [K11352]
  NDUFA13 (101926508): NADH dehydrogenase [ubiquinone] 1 alpha subcomplex subunit 13 [K11353]
  NDUFB1 (102114911): LOW QUALITY PROTEIN: NADH dehydrogenase [ubiquinone] 1 beta subcomplex subunit 1 [K03957]
  123571832: NADH dehydrogenase [ubiquinone] 1 beta subcomplex subunit 1-like [K03957]
  NDUFB2 (101865240): NADH dehydrogenase [ubiquinone] 1 beta subcomplex subunit 2, mitochondrial isoform X1 [K03958]
  107130321: NADH dehydrogenase [ubiquinone] 1 beta subcomplex subunit 3-like [K03959]
  NDUFB3 (102135950): NADH dehydrogenase [ubiquinone] 1 beta subcomplex subunit 3 [K03959]
  102135077: NADH dehydrogenase [ubiquinone] 1 beta subcomplex subunit 3-like [K03959]
  123568388: NADH dehydrogenase (ubiquinone) 1 beta subcomplex subunit 3 [K03959]
  NDUFB4 (102129785): NADH dehydrogenase [ubiquinone] 1 beta subcomplex subunit 4 [K03960]
  102140432: NADH dehydrogenase [ubiquinone] 1 beta subcomplex subunit 4-like [K03960]
  NDUFB5 (101866824): NADH dehydrogenase [ubiquinone] 1 beta subcomplex subunit 5, mitochondrial isoform X2 [K03961]
  NDUFB6 (101925689): NADH dehydrogenase [ubiquinone] 1 beta subcomplex subunit 6 [K03962]
  NDUFB7 (102115854): NADH dehydrogenase [ubiquinone] 1 beta subcomplex subunit 7 [K03963]
  NDUFB8 (102123100): NADH dehydrogenase [ubiquinone] 1 beta subcomplex subunit 8, mitochondrial isoform X1 [K03964]
  102138041: NADH dehydrogenase [ubiquinone] 1 beta subcomplex subunit 8, mitochondrial-like [K03964]
  102139978: NADH dehydrogenase [ubiquinone] 1 beta subcomplex subunit 8, mitochondrial-like [K03964]
  NDUFB9 (102116573): NADH dehydrogenase [ubiquinone] 1 beta subcomplex subunit 9 [K03965]
  NDUFB10 (102133526): NADH dehydrogenase [ubiquinone] 1 beta subcomplex subunit 10 [K03966]
  102140374: NADH dehydrogenase (ubiquinone) 1 beta subcomplex subunit 11 [K11351]
  NDUFB11 (102137623): NADH dehydrogenase [ubiquinone] 1 beta subcomplex subunit 11, mitochondrial [K11351]
  NDUFS1 (101865238): NADH-ubiquinone oxidoreductase 75 kDa subunit, mitochondrial isoform X1 [K03934; EC 7.1.1.2]
  NDUFS2 (101925833): NADH dehydrogenase [ubiquinone] iron-sulfur protein 2, mitochondrial isoform X1 [K03935; EC 7.1.1.2]
  NDUFS3 (102135711): NADH dehydrogenase [ubiquinone] iron-sulfur protein 3, mitochondrial [K03936; EC 7.1.1.2]
  NDUFS4 (102137128): NADH dehydrogenase [ubiquinone] iron-sulfur protein 4, mitochondrial isoform X3 [K03937]
  102146369: NADH dehydrogenase (ubiquinone) Fe-S protein 5 [K03938]
  102143409: NADH dehydrogenase (ubiquinone) Fe-S protein 5 [K03938]
  NDUFS5 (101867140): NADH dehydrogenase [ubiquinone] iron-sulfur protein 5 [K03938]
  123566851: NADH dehydrogenase [ubiquinone] iron-sulfur protein 5-like [K03938]
  NDUFS6 (101865852): NADH dehydrogenase [ubiquinone] iron-sulfur protein 6, mitochondrial isoform X1 [K03939]
  NDUFS7 (102119049): NADH dehydrogenase [ubiquinone] iron-sulfur protein 7, mitochondrial isoform X4 [K03940; EC 7.1.1.2]
  NDUFS8 (101866792): NADH dehydrogenase [ubiquinone] iron-sulfur protein 8, mitochondrial isoform X11 [K03941; EC 7.1.1.2]
  NDUFC1 (102139017): NADH dehydrogenase [ubiquinone] 1 subunit C1, mitochondrial [K03967]
  NDUFC2 (102116918): NADH dehydrogenase [ubiquinone] 1 subunit C2 [K03968]
  SDHA (102126003): succinate dehydrogenase [ubiquinone] flavoprotein subunit, mitochondrial isoform X2 [K00234; EC 1.3.5.1]
  SDHB (101865119): succinate dehydrogenase [ubiquinone] iron-sulfur subunit, mitochondrial [K00235; EC 1.3.5.1]
  SDHC (102145957): succinate dehydrogenase cytochrome b560 subunit, mitochondrial isoform X16 [K00236]
  102134309: succinate dehydrogenase (ubiquinone) cytochrome b560 subunit [K00236]
  102127185: succinate dehydrogenase (ubiquinone) cytochrome b560 subunit [K00236]
  102127751: succinate dehydrogenase (ubiquinone) cytochrome b560 subunit [K00236]
  SDHD (102132064): succinate dehydrogenase [ubiquinone] cytochrome b small subunit, mitochondrial isoform X1 [K00237]
  102132017: cytochrome b-c1 complex subunit Rieske, mitochondrial [K00411; EC 7.1.1.8]
  UQCRFS1 (102133631): cytochrome b-c1 complex subunit Rieske, mitochondrial [K00411; EC 7.1.1.8]
  CYTB (7857749): cytochrome b [K00412]
  CYC1 (102145737): cytochrome c1, heme protein, mitochondrial isoform X1 [K00413]
  UQCRC1 (102117433): cytochrome b-c1 complex subunit 1, mitochondrial [K00414]
  UQCRC2 (102135041): cytochrome b-c1 complex subunit 2, mitochondrial [K00415]
  UQCRH (102136267): cytochrome b-c1 complex subunit 6, mitochondrial isoform X1 [K00416]
  102123032: ubiquinol-cytochrome c reductase subunit 6 [K00416]
  102115384: cytochrome b-c1 complex subunit 6, mitochondrial-like [K00416]
  102134501: cytochrome b-c1 complex subunit 6, mitochondrial-like [K00416]
  UQCRB (102117303): cytochrome b-c1 complex subunit 7 isoform X1 [K00417]
  102131145: LOW QUALITY PROTEIN: cytochrome b-c1 complex subunit 7-like [K00417]
  UQCRQ (102133057): cytochrome b-c1 complex subunit 8 [K00418]
  102128183: cytochrome b-c1 complex subunit 8-like [K00418]
  UQCR10 (102133949): cytochrome b-c1 complex subunit 9 isoform X1 [K00419]
  UQCR11 (102128659): cytochrome b-c1 complex subunit 10 [K00420]
  COX3 (7857743): cytochrome c oxidase subunit III [K02262]
  COX1 (7857739): cytochrome c oxidase subunit I [K02256; EC 7.1.1.9]
  COX2 (7857740): cytochrome c oxidase subunit II [K02261]
  COX4I2 (102139855): cytochrome c oxidase subunit 4 isoform 2, mitochondrial isoform X2 [K02263]
  102138538: cytochrome c oxidase subunit 4 [K02263]
  COX4I1 (102144280): cytochrome c oxidase subunit 4 isoform 1, mitochondrial isoform X2 [K02263]
  COX5A (102135848): cytochrome c oxidase subunit 5A, mitochondrial [K02264]
  102123322: LOW QUALITY PROTEIN: cytochrome c oxidase subunit 5A, mitochondrial-like [K02264]
  COX5B (102132790): cytochrome c oxidase subunit 5B, mitochondrial [K02265]
  102118619: cytochrome c oxidase subunit 5b [K02265]
  102124626: cytochrome c oxidase subunit 5b [K02265]
  COX6A1 (102141433): cytochrome c oxidase subunit 6A1, mitochondrial [K02266]
  COX6A2 (102116497): cytochrome c oxidase subunit 6A2, mitochondrial [K02266]
  102139072: cytochrome c oxidase subunit 6A1, mitochondrial-like [K02266]
  COX6B2 (102130191): cytochrome c oxidase subunit 6B2 [K02267]
  COX6B1 (102143756): cytochrome c oxidase subunit 6B1 [K02267]
  102121560: cytochrome c oxidase subunit 6b [K02267]
  COX6C (102137297): cytochrome c oxidase subunit 6C [K02268]
  COX7A2 (102126517): cytochrome c oxidase subunit 7A2, mitochondrial [K02270]
  COX7A1 (102132250): cytochrome c oxidase subunit 7A1, mitochondrial [K02270]
  COX7A2L (102118608): cytochrome c oxidase subunit 7A2-like, mitochondrial isoform X2 [K02270]
  123571146: cytochrome c oxidase subunit 7a [K02270]
  102135667: cytochrome c oxidase subunit 7A-related protein, mitochondrial-like [K02270]
  123572206: cytochrome c oxidase subunit 7A2, mitochondrial-like [K02270]
  123573518: cytochrome c oxidase subunit 7A2, mitochondrial-like [K02270]
  COX7B2 (102123270): cytochrome c oxidase subunit 7B2, mitochondrial [K02271]
  COX7B (102124180): cytochrome c oxidase subunit 7B, mitochondrial [K02271]
  123573477: cytochrome c oxidase subunit 7B, mitochondrial-like [K02271]
  102137362: cytochrome c oxidase subunit 7c [K02272]
  123567561: cytochrome c oxidase subunit 7c [K02272]
  123568376: cytochrome c oxidase subunit 7c [K02272]
  123569483: cytochrome c oxidase subunit 7C, mitochondrial-like [K02272]
  123570224: cytochrome c oxidase subunit 7c [K02272]
  123572509: cytochrome c oxidase subunit 7c [K02272]
  123572831: cytochrome c oxidase subunit 7c [K02272]
  123573956: cytochrome c oxidase subunit 7c [K02272]
  COX7C (102129733): cytochrome c oxidase subunit 7C, mitochondrial [K02272]
  123574408: cytochrome c oxidase subunit 7c [K02272]
  123574442: cytochrome c oxidase subunit 7c [K02272]
  123575162: cytochrome c oxidase subunit 7c [K02272]
  COX8C (102122063): cytochrome c oxidase subunit 8C, mitochondrial isoform X3 [K02273]
  COX8A (102139510): cytochrome c oxidase subunit 8A, mitochondrial [K02273]

Compounds on the reference map, across all species:
D-Glucose; Fatty acid

This pathway is Non-alcoholic fatty liver disease - Macaca fascicularis (crab-eating macaque).
KEGG pathway mcf04932
Class: Human Diseases > Endocrine and metabolic disease

Non-alcoholic fatty liver disease (NAFLD) represents a spectrum ranging from simple steatosis to more severe steatohepatitis with hepatic inflammation and fibrosis, known as nonalcoholic steatohepatitis (NASH). NASH may further lead to cirrhosis and hepatocellular carcinoma (HCC). This map shows a stage-dependent progression of NAFLD. In the first stage of NAFLD, excess lipid accumulation has been demonstrated. The main cause is the induction of insulin resistance, which leads to a defect in insulin suppression of free fatty acids (FAAs) disposal. In addition, two transcription factors, SREBP-1c and PPAR-alpha, activate key enzymes of lipogenesis and increase the synthesis of FAAs in liver. In the second stage, as a consequence of the progression to NASH, the production of reactive oxygen species (ROS) is enhanced due to oxidation stress through mitochondrial beta-oxidation of fatty acids and endoplamic reticulum (ER) stress, leading to lipid peroxidation. The lipid peroxidation can further cause the production of cytokines (Fas ligand, TNF-alpha, IL-8 and TGF), promoting cell death, inflammation and fibrosis. The activation of JNK, which is induced by ER stress, TNF-alpha and FAAs, is also associated with NAFLD progression. Increased JNK promotes cytokine production and initiation of HCC.

Related pathways:
  Fatty acid biosynthesis; Oxidative phosphorylation; PPAR signaling pathway; Protein processing in endoplasmic reticulum; PI3K-Akt signaling pathway; Apoptosis; TNF signaling pathway; Adipocytokine signaling pathway; Type II diabetes mellitus

References:
  Naik A et al. Genomic aspects of NAFLD pathogenesis. Genomics 102:84-95 (2013) doi:10.1016/j.ygeno.2013.03.007
  Malaguarnera M et al. Molecular mechanisms involved in NAFLD progression. J Mol Med (Berl) 87:679-95 (2009) doi:10.1007/s00109-009-0464-1
  Seki E et al. A liver full of JNK: signaling in regulation of cell function and disease pathogenesis, and clinical approaches. Gastroenterology 143:307-20 (2012) doi:10.1053/j.gastro.2012.06.004
  Tilg H and Moschen AR. Evolution of inflammation in nonalcoholic fatty liver disease: the multiple parallel hits hypothesis. Hepatology 52:1836-46 (2010) doi:10.1002/hep.24001
  Larter CZ and Farrell GC. Insulin resistance, adiponectin, cytokines in NASH: Which is the best target to treat? J Hepatol 44:253-61 (2006) doi:10.1016/j.jhep.2005.11.030
  Farrell GC et al. NASH is an Inflammatory Disorder: Pathogenic, Prognostic and Therapeutic Implications. Gut Liver 6:149-71 (2012) doi:10.5009/gnl.2012.6.2.149
  Shapiro H et al. The therapeutic potential of long-chain omega-3 fatty acids in nonalcoholic fatty liver disease. Clin Nutr 30:6-19 (2011) doi:10.1016/j.clnu.2010.06.001
  Hotamisligil GS. Endoplasmic reticulum stress and the inflammatory basis of metabolic disease. Cell 140:900-17 (2010) doi:10.1016/j.cell.2010.02.034
  Parekh S and Anania FA. Abnormal lipid and glucose metabolism in obesity: implications for nonalcoholic fatty liver disease. Gastroenterology 132:2191-207 (2007) doi:10.1053/j.gastro.2007.03.055
  Schattenberg JM et al. JNK1 but not JNK2 promotes the development of steatohepatitis in mice. Hepatology 43:163-72 (2006) doi:10.1002/hep.20999
  Leung TM and Nieto N. CYP2E1 and oxidant stress in alcoholic and non-alcoholic fatty liver disease. J Hepatol 58:395-8 (2013) doi:10.1016/j.jhep.2012.08.018
  Zafrani ES. Non-alcoholic fatty liver disease: an emerging pathological spectrum. Virchows Arch 444:3-12 (2004) doi:10.1007/s00428-003-0943-7
  Feldstein AE et al. Hepatocyte apoptosis and fas expression are prominent features of human nonalcoholic steatohepatitis. Gastroenterology 125:437-43 (2003) doi:10.1016/S0016-5085(03)00907-7
  Begriche K et al. Mitochondrial dysfunction in NASH: causes, consequences and possible means to prevent it. Mitochondrion 6:1-28 (2006) doi:10.1016/j.mito.2005.10.004
  Leonarduzzi G et al. The lipid peroxidation end product 4-hydroxy-2,3-nonenal up-regulates transforming growth factor beta1 expression in the macrophage lineage: a link between oxidative injury and fibrosclerosis. FASEB J 11:851-7 (1997) PMID:9285483
  Malhi H and Kaufman RJ. Endoplasmic reticulum stress in liver disease. J Hepatol 54:795-809 (2011) doi:10.1016/j.jhep.2010.11.005
  Mantena SK et al. Mitochondrial dysfunction and oxidative stress in the pathogenesis of alcohol- and obesity-induced fatty liver diseases. Free Radic Biol Med 44:1259-72 (2008) doi:10.1016/j.freeradbiomed.2007.12.029
  Serviddio G et al. Mitochondrial involvement in non-alcoholic steatohepatitis. Mol Aspects Med 29:22-35 (2008) doi:10.1016/j.mam.2007.09.014
  Begriche K et al. Mitochondrial adaptations and dysfunctions in nonalcoholic fatty liver disease. Hepatology 58:1497-507 (2013) doi:10.1002/hep.26226
